L-lysine degradation via saccharopine pathway in Rivibacter subsaxonicus

Class: Amino-acid degradation. Proteins placed by automatic annotation (unreviewed entries).

Sub-pathway: glutaryl-CoA from L-lysine
Step 6 of 6: dihydrolipoyllysine-residue succinyltransferase (EC 2.3.1.61). Genes: EV670_3473 (A0A4V2FS08)
  N(6)-[(R)-dihydrolipoyl]-L-lysyl-[protein] + succinyl-CoA = N(6)-[(R)-S(8)-succinyldihydrolipoyl]-L-lysyl-[protein] + CoA [RHEA:15213]
